Pyridoxine 5'-phosphate biosynthesis in Flagellimonas chongwuensis

Class: Cofactor biosynthesis. Proteins placed by automatic annotation (unreviewed entries).

Sub-pathway: pyridoxine 5'-phosphate from D-erythrose 4-phosphate
Step 3 of 5: phosphoserine transaminase (EC 2.6.1.52). Genes: serC (GUA46_07295, A0A850NA91)
  O-phospho-L-serine + 2-oxoglutarate = 3-phosphooxypyruvate + L-glutamate [RHEA:14329]
  4-(phosphooxy)-L-threonine + 2-oxoglutarate = (R)-3-hydroxy-2-oxo-4-phosphooxybutanoate + L-glutamate [RHEA:16573]
Step 5 of 5: pyridoxine 5'-phosphate synthase (EC 2.6.99.2). Genes: pdxJ (GUA46_15065, A0A850NKH4)
  3-amino-2-oxopropyl phosphate + 1-deoxy-D-xylulose 5-phosphate = pyridoxine 5'-phosphate + phosphate + 2 H2O + H(+) [RHEA:15265]
